Mammalian disorder of sexual development
Bos taurus pathway, WikiPathways WP4842
This pathway was inferred from Homo sapiens pathway WP4842.gpml (WP4842_r135854) with a 96.0% conversion rate.
Classified as: ovarian dysfunction; granulosa cell; sexual dysfunction; signaling pathway; disorder of sexual development; Sertoli cell

Multiple genes in the genital ridge are of importance for the formation of the bipotential ridge. Several of these genes are WT1, EMX2, PBX1, and CBX2. After 7 weeks there is a differentiation between XY and XX gonads.

In the XX gonad, the absence of the gene SRY will result in the under expression of the SOX9 gene. This will have as a consequence that the SOX9 gene will not reach its threshold. Along with the expression of RSPO1 and WNT4, β-catenin is signalled and will lead to further inhibition of SOX9 and stimulation of FST and FOXL2. Both RSPO1 and WNT, as well as the combination of FST and FOXL2 are stimulated by NR5A1. This process will lead to the formation of the ovary due to the suppression of the formation of the testis, by inhibition of the genes. Due to the absence of androgens the female reproductive system can develop.

In the XY gonad the gene SRY is expressed in the pre-Sertoli cells leading to an upregulation of the SOX9 gene. In this upregulation NR5A1 has a promoting function to increase the SOX9 levels until it reaches its threshold level. once this level is reached a regulatory loop of FGF9 and PGD2 is activated to keep constant levels of SOX9. Another promoting factor of SOX9 is PGDS, this factor also stimulates the expression of SOX9. After the threshold levels are reached AMH is stimulated by SOX9. This stimulation is being catalysed by NR5A1, GATA4, WT1 and SOX8. AMH can then further stimulate AMHR2 and promote the regression of the Müllerian Ducts. AMH is possibly also involved in the suppression of genes involved in the formation of female structures, such as FOXL2 by DMRT1. When the Sertoli Cell is fully formed, it can induce the development of foetal Leydig cells via the DHH-pathway which produced INSL3. INSL3 is promoted by testosterone. Testosterone in itself is stimulated by NR5A1 and also stimulates the formation of 5-dihydrotestosterone (DHT). The stimulation of DHT is catalysed by SRD5A1. These factors together induce the formation of internal and external male genitalia.

Steps of the pathway:
- PTGDS leads to SOX9
- SOX9 leads to FGFR2
- SOX9 stimulates DHH
- SOX9 leads to AMH (catalysed by GATA4)
- FGFR2 leads to SOX9
- DHH stimulates INSL3
- AMH leads to AMHR2
- AMHR2 leads to Regression of paramesonephric ducts
- (GATA4, RBFOX2, WT1) leads to SRY
- SRY leads to SOX9 (catalysed by NR5A1)
- PGD2 leads to SOX9
- cell leads to Male internal genitalia
- NR5A1 leads to Testosterone
- Testosterone leads to INSL3
- Testosterone leads to DHT (catalysed by SRD5A1)
- DHT leads to Male external genitalia
- cell -- cell
- MAPK11 inhibits (RSPO1, WNT4)
- MAPK11 inhibits SOX9
- SOX9 inhibits FOXL2
- RSPO1 inhibits SOX9
- NR5A1 is converted to (RSPO1, WNT4)
- NR5A1 leads to FST
- WNT4 leads to CTNNB1
- CTNNB1 inhibits SOX9
- CTNNB1 is converted to (FST, FOXL2)
- DMRT1 inhibits FOXL2

Also drawn, without a connecting line: FGF9; NR5A1; WT1; SOX8; EMX2; PBX1; CBX2

Gene products (25): SOX9, WT1, GATA4, AMH, FST, SOX8, CBX2, FOXL2, NR5A1, RBFOX2, INSL3, DHH, DMRT1, RSPO1, CTNNB1, SRD5A1, WNT4, PBX1, PTGDS, SRY, FGFR2, AMHR2, FGF9, EMX2, MAPK11

Small molecules: Testosterone (CHEBI:17347), PGD2 (CHEBI:15555), DHT (HMDB0006770)

Diagram labels: Testis; Sertoli cell; Genital ridge; Bipotential ridge; Ovary; Granulosa cell
Literature for components:
- FOXL2: PMID 24758178
- DMRT1: PMID 27915330
- CTNNB1: PMID 24758178, 27915330
- FGFR2: PMID 24758178
- FGF9: PMID 24758178
- MAPK11: PMID 24758178
References:
- Bashamboo A et al. (2016) Mechanism of Sex Determination in Humans: Insights from Disorders of Sex Development. Sex Dev. PMID 27915330
- Kyriakou, A et al. (2015) Disorders of sex development: advances in genetic diagnosis and challenges in management Dovepress, 10.2147/AGG.S53226. DOI 10.2147/AGG.S53226
- Ostrer H (2014) Disorders of sex development (DSDs): an update. J Clin Endocrinol Metab. PMID 24758178